A KEGG organism pathway
Organism: Providencia zhejiangensis (Prokaryotes > Bacteria > Enterobacteria > Providencia)
Genes are placed on KEGG's reference pathway by orthology. The organism may not use every step.
Only part of this genome's gene assignments is listed here.

[Reactions]
* Phosphatidylcholine => Linoleate. Phosphatidylcholine + H2O <=> 1-Acyl-sn-glycero-3-phosphocholine + Linoleate (R07064, EC 3.1.1.4). Catalysed by phospholipase A1/A2: pldA (ACE2AM_17930).

The pathway described above: Linoleic acid metabolism - Providencia zhejiangensis
KEGG pathway pzn00591
Class: Metabolism > Lipid metabolism
